Pathway: Streptomycin biosynthesis - Candidatus Profftella armatura DC
KEGG pathway ssdc00521
Organism: Candidatus Profftella armatura DC (Prokaryotes > Bacteria > Betaproteobacteria > Profftella)
Projected from a reference pathway through KEGG orthologs, so not all of it need apply to this organism.
Only part of this genome's gene assignments is listed here.
Class: Metabolism > Biosynthesis of other secondary metabolites

Streptomycin is an aminocyclitol-aminoglycoside antibiotic produced by Streptomyces griseus. Streptomycin consists of aminocyclitol (streptidine), 6-deoxyhexose (streptose), and N-methyl-L-glucosamine moieties, which are formed by independent biosynthetic pathways. All of the moieties are derived from D-glucose. The streptidine moiety is synthesized via myo-inositol, which is then oxidized at C-1 and transaminated to give scyllo-inosamine. After phosphorylation, the compound is transamidinated by arginine. The same procedure is repeated at the C-3 position. The streptose moiety is made from D-glucose via a dTDP-glucose pathway. The exact biosynthetic route for the N-methyl-L-glucosamine moiety is unknown, though the biosynthetic gene cluster have been proposed.

## Reactions
  1D-myo-Inositol 3-phosphate => myo-Inositol. 1D-myo-Inositol 3-phosphate + H2O <=> myo-Inositol + Orthophosphate (R01187, EC 3.1.3.25). Catalysed by myo-inositol-1(or 4)-monophosphatase: suhB (SSDC_00635).
